One subsystem of Gut microbiome atlas model msp_0162, a genome-scale metabolic model of unclassified Blautia (metagenomic species pangenome msp_0162): 5 reactions.
The model file names no subsystems; reactions are grouped by the subsystem or pathway that their identifiers have in BiGG, VMH, KEGG or MetaCyc, so a group may be only a fragment of its pathway.

reaction | equation | compartment | EC | gene rule | PMID
N-Formylanthranilate amidohydrolase | H2O + Formylanthranilate <=> Formate + H+ + Anthranilate | cytosol | 3.5.1.9 | - | -
N-Formyl-L-kynurenine amidohydrolase | H2O + N-Formylkynurenine <=> Formate + H+ + L-Kynurenine | cytosol | 3.5.1.9 | - | -
Aryl-formylamine amidohydrolase | H2O + 5-Hydroxy-N-formylkynurenine <=> Formate + H+ + 5-Hydroxykynurenine | cytosol | 3.5.1.9 | - | -
Indole-3-acetaldehyde:NAD+ oxidoreductase | H2O + NAD + Indoleacetaldehyde => NADH + 2 H+ + Indoleacetate | cytosol | 1.2.1.3 | - | -
5-Hydroxyindoleacetaldehyde:NAD+ oxidoreductase | H2O + NAD + 5-Hydroxyindoleacetaldehyde => NADH + 2 H+ + 5-Hydroxyindoleacetate | cytosol | 1.2.1.3 | - | -

Subsystem: Tryptophan metabolism